1816684.3 (emmamglass/ProbioticsAndWomensHealth): Selenocompound metabolism
Organism: Corynebacterium pacaense
6 reactions and 23 genes.
The model file names no subsystems; reactions are grouped by the subsystem or pathway that their identifiers have in BiGG, VMH, KEGG or MetaCyc, so a group may be only a fragment of its pathway.
Identifiers like mop:Mesop_0772 are KEGG genes, often of other species, which seem to stand in for this genome's matching genes.

1. Hydrogen selenide:NADP+ oxidoreductase (rxn32752_c), EC 1.8.1.-, 1.8.1.9
   Selenite + 3 NADPH + 4 H+ <-> 3 H2O + 3 NADP + Selenide  (cytosol)
   Genes: mop:Mesop_0772 or mste:MSTE_02679 or als:DJ013_09875 or rop:ROP_71870 or leif:HF024_08860 or cdx:CDES_14115 or god:GKZ92_03440

2. methaneselenol:NADP+ oxidoreductase (rxn16213_c), EC 1.8.1.9
   Methylselenic acid + 2 NADPH + 3 H+ <-> Methaneselenol + 2 H2O + 2 NADP  (cytosol)
   Genes: mop:Mesop_0772 or mste:MSTE_02679 or als:DJ013_09875 or rop:ROP_71870 or leif:HF024_08860 or cdx:CDES_14115 or god:GKZ92_03440

3. ATP:selenate adenylyltransferase (rxn23129_c), EC 2.7.7.4
   Selenate + ATP <-> PPi + Adenylylselenate  (cytosol)
   Genes: brk:CWS35_01960 or mno:Mnod_1799 or cad:Curi_c25190 or ndk:I601_1780 or ccn:H924_11820 or aol:S58_11700 or cdx:CDES_12600 or boi:BLM15_06860 or bbet:F8237_20105 or xau:Xaut_1400

4. O-phosphorylhomoserine phosphate-lyase (adding selenocysteine) (rxn31264_c), EC 2.5.1.48
   O-Phosphorylhomoserine + Selenocysteine <-> Selenocystathionine + Phosphate  (cytosol)
   Genes: ccn:H924_10275

5. Selenocystathionine L-homocysteine-lyase (deaminating) (rxn03379_c), EC 4.4.1.8
   H2O + Selenocystathionine <-> NH3 + Pyruvate + Selenohomocysteine  (cytosol)
   Genes: ccjz:ccrud_10195

6. 5-methyltetrahydropteroyltri-L-glutamate:L-selenohomocysteine Se-methyltransferase (rxn16206_c), EC 2.1.1.13, 2.1.1.14
   5-Methyltetrahydropteroyltri-L-glutamate + Selenohomocysteine <-> Tetrahydropteroyltri-L-glutamate + Selenomethionine  (cytosol)
   Genes: cef:CE1637 or cfk:CFRA_07930 or cef:CE1209 or gry:D7I44_01340

Genes: mop:Mesop_0772, mste:MSTE_02679, als:DJ013_09875, rop:ROP_71870, leif:HF024_08860, cdx:CDES_14115, god:GKZ92_03440, cef:CE1637, cfk:CFRA_07930, cef:CE1209, gry:D7I44_01340, brk:CWS35_01960, mno:Mnod_1799, cad:Curi_c25190, ndk:I601_1780, ccn:H924_11820, aol:S58_11700, cdx:CDES_12600, boi:BLM15_06860, bbet:F8237_20105, xau:Xaut_1400, ccn:H924_10275, ccjz:ccrud_10195